One subsystem of AGORA2 Corynebacterium kroppenstedtii DNF00591, a genome-scale metabolic model of Corynebacterium kroppenstedtii DNF00591, version 2.01: 11 reactions and 9 genes.

reaction | equation | compartment | EC | gene rule | PMID
3,4-Dihydroxy-2-butanone-4-phosphate synthase | D-ribulose 5-phosphate(2-) → 3,4-dihydroxy-2-butanone 4-phosphate + Formate + H+ | cytosol | 4.1.99.12 | (Corynebacterium_kroppenstedtii_DNF00591__.RAST.CDS.3 or Corynebacterium_kroppenstedtii_DNF00591__.RAST.CDS.488) and (Corynebacterium_kroppenstedtii_DNF00591__.RAST.CDS.488 or Corynebacterium_kroppenstedtii_DNF00591__.RAST.CDS.3) | -
riboflavin synthase | 4-(1-D-Ribitylamino)-5-aminouracil + 3,4-dihydroxy-2-butanone 4-phosphate → 6,7-Dimethyl-8-(1-D-ribityl)lumazine + 2 H2O + phosphate | cytosol | 2.5.1.9 | Corynebacterium_kroppenstedtii_DNF00591__.RAST.CDS.489 | -
riboflavin synthase | 2 6,7-Dimethyl-8-(1-D-ribityl)lumazine → 4-(1-D-Ribitylamino)-5-aminouracil + Riboflavin | cytosol | 2.5.1.9 | Corynebacterium_kroppenstedtii_DNF00591__.RAST.CDS.487 | -
Riboflavin Kinase | ATP + Riboflavin → ADP + FMN + H+ | cytosol | 2.7.1.26 | Corynebacterium_kroppenstedtii_DNF00591__.RAST.CDS.325 and Corynebacterium_kroppenstedtii_DNF00591__.RAST.CDS.325 | -
FMN Adenylyltransferase | ATP + FMN + H+ → FAD + Diphosphate | cytosol | 2.7.7.2 | Corynebacterium_kroppenstedtii_DNF00591__.RAST.CDS.325 and Corynebacterium_kroppenstedtii_DNF00591__.RAST.CDS.325 | -
FMN reductase | FMN + H+ + NADH → Reduced FMN + NAD+ | cytosol | 1.5.1.29 | Corynebacterium_kroppenstedtii_DNF00591__.RAST.CDS.24 | -
Ferroxidase | 4 Fe2+ + 4 H+ + O2 → 4 Fe3+ + 2 H2O | cytosol | 1.16.3.1 | Corynebacterium_kroppenstedtii_DNF00591__.RAST.CDS.65 | -
GTP cyclohydrolase II | GTP + 3 H2O → 2,5-Diamino-6-hydroxy-4-(5-phosphoribosylamino)-pyrimidine + Formate + 2 H+ + Diphosphate | cytosol | 3.5.4.25 | Corynebacterium_kroppenstedtii_DNF00591__.RAST.CDS.488 or Corynebacterium_kroppenstedtii_DNF00591__.RAST.CDS.3 | -
diaminohydroxyphosphoribosylaminopyrimidine deaminase | 2,5-Diamino-6-hydroxy-4-(5-phosphoribosylamino)-pyrimidine + H2O + H+ → 5-Amino-6-(5-phosphoribosylamino)uracil + Ammonium | cytosol | 3.5.4.26 | Corynebacterium_kroppenstedtii_DNF00591__.RAST.CDS.486 and Corynebacterium_kroppenstedtii_DNF00591__.RAST.CDS.486 | -
5-amino-6-(5-phosphoribosylamino)uracil reductase | 5-Amino-6-(5-phosphoribosylamino)uracil + H+ + NADPH → 5-Amino-6-(5-phosphoribitylamino)uracil + NADP+ | cytosol | 1.1.1.193 | Corynebacterium_kroppenstedtii_DNF00591__.RAST.CDS.486 | -
GTP diphosphokinase | ATP + GTP → AMP + Guanosine 3-diphosphate 5-triphosphate + H+ | cytosol | 2.7.6.5 | Corynebacterium_kroppenstedtii_DNF00591__.RAST.CDS.440 | -

Subsystem: Vitamin B2 metabolism